LEF1: predicted functional interactions
Reactome functional interaction network. Organism: Homo sapiens.

- LEF1 has a predicted functional interaction (classifier score) with EGR1 (0.89), JUP (0.93), PIAS4 (0.91), SMAD2 (0.91).